Pathway: Starch and sucrose metabolism - Amycolatopsis roodepoortensis
KEGG pathway aroo00500
Organism: Amycolatopsis roodepoortensis (Prokaryotes > Bacteria > Actinomycetota > Amycolatopsis)
Projected from a reference pathway through KEGG orthologs, so not all of it need apply to this organism.
Class: Metabolism > Carbohydrate metabolism

Glycogen biosynthesis, glucose-1P => glycogen/starch (module M00854, complete in this genome)
Step 1: D-Glucose 1-phosphate => UDP-glucose. UTP + D-Glucose 1-phosphate <=> Diphosphate + UDP-glucose (R00289, EC 2.7.7.9). Catalysed by UTP--glucose-1-phosphate uridylyltransferase: NQK81_30500.
Step 2: UDP-glucose => Amylose. UDP-glucose + Amylose <=> UDP + Amylose (R00292, EC 2.4.1.11). Catalysed by glycogen synthase: NQK81_34405.
Step 3: From the substrate of step 1: D-Glucose 1-phosphate => ADP-glucose. Reaction R00948. No gene is listed for this step.
Step 4: ADP-glucose => Amylose. Reaction R02421. No gene is listed for this step.
Step 5: Amylose <=> Starch (R02110, EC 2.4.1.18). Catalysed by 1,4-alpha-glucan branching enzyme: NQK81_34430.

Further reactions
  Starch => D-Glucose 1-phosphate. Starch + Orthophosphate <=> Amylose + D-Glucose 1-phosphate (R02111, EC 2.4.1.1). Catalysed by glycogen phosphorylase: glgP (NQK81_34120).
  D-Glucose 1-phosphate => CDP-glucose. CTP + D-Glucose 1-phosphate <=> Diphosphate + CDP-glucose (R00956, EC 2.7.7.33). Catalysed by glucose-1-phosphate cytidylyltransferase: NQK81_19945.
  D-Glucose => D-Glucose 6-phosphate. ATP + D-Glucose <=> ADP + D-Glucose 6-phosphate (R00299, EC 2.7.1.2). Catalysed by glucokinase: NQK81_10265, NQK81_14545.
  D-Glucose 6-phosphate <=> D-Fructose 6-phosphate (R00771, EC 5.3.1.9). Catalysed by glucose-6-phosphate isomerase: NQK81_08110.
  UDP-glucose + D-Glucose 6-phosphate => alpha,alpha'-Trehalose 6-phosphate. UDP-glucose + alpha-D-Glucose 6-phosphate <=> UDP + alpha,alpha'-Trehalose 6-phosphate (R02737, EC 2.4.1.15). Catalysed by trehalose 6-phosphate synthase: NQK81_22310, NQK81_43490.
  alpha,alpha-Trehalose => alpha,alpha'-Trehalose 6-phosphate. alpha,alpha-Trehalose + Protein N(pi)-phospho-L-histidine <=> alpha,alpha'-Trehalose 6-phosphate + Protein histidine (R02780, EC 2.7.1.201). Catalysed by sugar PTS system EIIA component: NQK81_08510.
  Cellulose => Cellobiose. Cellulose + H2O <=> Cellulose + Cellobiose (R02886, EC 3.2.1.91). Catalysed by cellulose 1,4-beta-cellobiosidase: NQK81_44785.
  Cellobiose => D-Glucose. Cellobiose + H2O <=> 2 D-Glucose (R00306, EC 3.2.1.21). Catalysed by beta-glucosidase: NQK81_18225, NQK81_42610, NQK81_43330; beta-glucosidase: NQK81_03280, NQK81_26040, NQK81_29785, NQK81_40500, NQK81_44505, NQK81_44855.
  6-Phospho-beta-D-glucosyl-(1,4)-D-glucose => D-Glucose 6-phosphate + D-Glucose. 6-Phospho-beta-D-glucosyl-(1,4)-D-glucose + H2O <=> D-Glucose + D-Glucose 6-phosphate (R00839, EC 3.2.1.86). Catalysed by 6-phospho-beta-glucosidase: NQK81_17125.
  Cellulose => Cellodextrin. Cellulose + H2O <=> Cellulose + Cellodextrin (R11307, EC 3.2.1.4). Catalysed by endoglucanase: NQK81_03260, NQK81_17740, NQK81_22335, NQK81_38890, NQK81_39390, NQK81_39395.
  Cellodextrin => Cellobiose + D-Glucose. Cellodextrin + (n-2) H2O <=> (n-2) D-Glucose + Cellobiose (R02887, EC 3.2.1.21). Catalysed by beta-glucosidase: NQK81_18225, NQK81_42610, NQK81_43330; beta-glucosidase: NQK81_03280, NQK81_26040, NQK81_29785, NQK81_40500, NQK81_44505, NQK81_44855.
  Cellodextrin <=> Cellobiose (R11308, EC 3.2.1.4, 3.2.1.91). Catalysed by endoglucanase: NQK81_03260, NQK81_17740, NQK81_22335, NQK81_38890, NQK81_39390, NQK81_39395; cellulose 1,4-beta-cellobiosidase: NQK81_44785.
  Starch => D-Glucose. Starch + H2O <=> D-Glucose + Starch (R01790, EC 3.2.1.3). Catalysed by glucoamylase: NQK81_28830, NQK81_42980.
  Maltose => D-Glucose. Maltose + H2O <=> 2 D-Glucose (R00028, EC 3.2.1.20). Catalysed by alpha-glucosidase: NQK81_04985, NQK81_13090.
  Maltose => Maltose 6'-phosphate. Protein N(pi)-phospho-L-histidine + Maltose <=> Protein histidine + Maltose 6'-phosphate (R04111, EC 2.7.1.208). Catalysed by sugar PTS system EIIA component: NQK81_08510.
  Dextrin => D-Glucose. Dextrin + H2O <=> D-Glucose + Dextrin (R01791, EC 3.2.1.3). Catalysed by glucoamylase: NQK81_28830, NQK81_42980.
  Sucrose => D-Glucose + D-Fructose. Sucrose + H2O <=> D-Fructose + D-Glucose (R00801, EC 3.2.1.20). Catalysed by alpha-glucosidase: NQK81_04985, NQK81_13090.
  D-Fructose => D-Fructose 6-phosphate. ATP + D-Fructose <=> ADP + D-Fructose 6-phosphate (R00760, EC 2.7.1.4). Catalysed by fructokinase: NQK81_29560.
  beta-D-Glucoside => D-Glucose. beta-D-Glucoside + H2O <=> D-Glucose + ROH (R03527, EC 3.2.1.21). Catalysed by beta-glucosidase: NQK81_18225, NQK81_42610, NQK81_43330; beta-glucosidase: NQK81_03280, NQK81_26040, NQK81_29785, NQK81_40500, NQK81_44505, NQK81_44855.

Modules complete in this genome
  Glycogen biosynthesis, glucose-1P => glycogen/starch (M00854)
